# Lipid metabolism > fatty acid biosynthesis > plastidial fatty acid synthase (ptFAS) system > elongation of exogenous fatty acid chains > medium-chain acyl-ACP synthetase

Organism: Miscanthus sinensis
Source: MapMan bin assignment (PLAZA 5.0)

Genes assigned to this bin (1):
- Misin01G008500

Identifier: 5.1.4.6.1
Parent bin: Lipid metabolism > fatty acid biosynthesis > plastidial fatty acid synthase (ptFAS) system > elongation of exogenous fatty acid chains
